N(7)-methylguanine-tRNA biosynthesis in Sediminihabitans luteus

Class: tRNA modification. Proteins placed by automatic annotation (unreviewed entries).

Member: tRNA (guanine(46)-N(7))-methyltransferase (EC 2.1.1.33). Genes: trmB (CLV28_0095, A0A2M9CY76)
  guanosine(46) in tRNA + S-adenosyl-L-methionine = N(7)-methylguanosine(46) in tRNA + S-adenosyl-L-homocysteine [RHEA:42708]
